Purine salvage in Candidatus Promineifilum breve Cfx-K

Genome GCF_900066015.1 (Chloroflexota); 4 of 5 orthologous groups present.

- XapA, Purine nucleoside phosphorylase (COG0005; EC 2.4.2.1): CFX0092_RS00280 (WP_095041614.1, 289 aa), CFX0092_RS03195 (WP_095042141.1, 280 aa)
- Apt, Adenine/guanine phosphoribosyltransferases (COG0503; EC 2.4.2.7): CFX0092_RS05420 (WP_095042545.1, 182 aa), CFX0092_RS18135 (WP_095045077.1, 192 aa)
- HptA, Hypoxanthine-guanine phosphoribosyltransferase (COG0634; EC 2.4.2.8): CFX0092_RS02345 (WP_095041988.1, 200 aa), CFX0092_RS13110 (WP_173776352.1, 186 aa), CFX0092_RS15945 (WP_095044497.1, 186 aa)
- Hpt1, Hypoxanthine phosphoribosyltransferase (COG2236; EC  2.4.2.8;EC 2.4.2.22): CFX0092_RS02475 (WP_157912849.1, 198 aa), CFX0092_RS10595 (WP_095043502.1, 166 aa)
Not found in this genome: DeoD (COG0813)
